Organism: Monilinia vaccinii-corymbosi. Proteins placed by automatic annotation (unreviewed entries).

Sub-pathway: D-glucuronate from myo-inositol
Step 1 of 1: inositol oxygenase (EC 1.13.99.1). Genes: DSL72_003333 (A0A8A3P5P7)
  myo-inositol + O2 = D-glucuronate + H2O + H(+) [RHEA:23696]

Pathway: myo-inositol degradation into D-glucuronate (polyol metabolism) in Monilinia vaccinii-corymbosi.
